# Cysteine and methionine metabolism - Thermoanaerobacterium saccharolyticum
KEGG pathway tsh00270
Organism: Thermoanaerobacterium saccharolyticum (Prokaryotes > Bacteria > Clostridia > Thermoanaerobacterium)
Projected from a reference pathway through KEGG orthologs, so not all of it need apply to this organism.
Class: Metabolism > Amino acid metabolism

Cysteine biosynthesis, serine => cysteine (module M00021, complete in this genome):
1) L-Serine <=> O-Acetyl-L-serine. L-Serine + Acetyl-CoA <=> O-Acetyl-L-serine + CoA (R00586, EC 2.3.1.30). Catalysed by serine O-acetyltransferase: Tsac_0990.
2) O-Acetyl-L-serine + Hydrogen sulfide => L-Cysteine. O-Acetyl-L-serine + Hydrogen sulfide <=> L-Cysteine + Acetate (R00897, EC 2.5.1.47). Catalysed by cysteine synthase: Tsac_1318.

Methionine biosynthesis, aspartate => homoserine => methionine (module M00017, partly present):
1) L-Aspartate => 4-Phospho-L-aspartate. ATP + L-Aspartate <=> ADP + 4-Phospho-L-aspartate (R00480, EC 2.7.2.4). Catalysed by aspartate kinase: Tsac_1839.
2) 4-Phospho-L-aspartate => L-Aspartate 4-semialdehyde. L-Aspartate 4-semialdehyde + Orthophosphate + NADP+ <=> 4-Phospho-L-aspartate + NADPH + H+ (R02291, EC 1.2.1.11). Catalysed by aspartate-semialdehyde dehydrogenase: Tsac_1524.
3) L-Aspartate 4-semialdehyde <=> L-Homoserine. L-Homoserine + NAD+ <=> L-Aspartate 4-semialdehyde + NADH + H+ (R01773, EC 1.1.1.3). Catalysed by homoserine dehydrogenase: Tsac_0376. Alternatively: L-Homoserine + NADP+ <=> L-Aspartate 4-semialdehyde + NADPH + H+ (R01775, EC 1.1.1.3). Catalysed by homoserine dehydrogenase: Tsac_0376.
4) L-Homoserine <=> O-Succinyl-L-homoserine. Succinyl-CoA + L-Homoserine <=> CoA + O-Succinyl-L-homoserine (R01777, EC 2.3.1.46). Catalysed by homoserine O-succinyltransferase/O-acetyltransferase: Tsac_1315.
5) O-Succinyl-L-homoserine => L-Cystathionine. Reaction R03260. No gene is listed for this step.
6) From the product of step 3: L-Homoserine => O-Phospho-L-homoserine. ATP + L-Homoserine <=> ADP + O-Phospho-L-homoserine (R01771, EC 2.7.1.39). Catalysed by homoserine kinase: Tsac_0374.
7) O-Phospho-L-homoserine => L-Cystathionine. Reaction R13363. No gene is listed for this step.
8) L-Cystathionine => L-Homocysteine. Reaction R01286. No gene is listed for this step.
9) L-Homocysteine => L-Methionine. 5-Methyltetrahydrofolate + L-Homocysteine <=> Tetrahydrofolate + L-Methionine (R00946, EC 2.1.1.13). Catalysed by 5-methyltetrahydrofolate--homocysteine methyltransferase: Tsac_1397.

Cysteine biosynthesis, methionine => cysteine (module M00609, partly present):
1) L-Methionine => S-Adenosyl-L-methionine. Orthophosphate + Diphosphate + S-Adenosyl-L-methionine <=> ATP + L-Methionine + H2O (R00177, EC 2.5.1.6). Catalysed by S-adenosylmethionine synthetase: Tsac_0002.
2) S-Adenosyl-L-methionine => S-Adenosyl-L-homocysteine. Reaction R10404. No gene is listed for this step.
3) S-Adenosyl-L-homocysteine => S-Ribosyl-L-homocysteine. S-Adenosyl-L-homocysteine + H2O <=> S-Ribosyl-L-homocysteine + Adenine (R00194, EC 3.2.2.9). Catalysed by adenosylhomocysteine nucleosidase: Tsac_2019.
4) S-Ribosyl-L-homocysteine => L-Homocysteine. S-Ribosyl-L-homocysteine <=> (S)-4,5-Dihydroxypentane-2,3-dione + L-Homocysteine (R01291, EC 4.4.1.21). Catalysed by S-ribosylhomocysteine lyase: Tsac_2573.
5) L-Homocysteine => L-Cystathionine. Reaction R10305. No gene is listed for this step.
6) L-Cystathionine <=> L-Cysteine. Reaction R01001. No gene is listed for this step.

Further reactions:
- S-Adenosyl-L-methionine => S-Adenosylmethioninamine. S-Adenosyl-L-methionine + H+ <=> S-Adenosylmethioninamine + CO2 (R00178, EC 4.1.1.50). Catalysed by S-adenosylmethionine decarboxylase: Tsac_1873.
- S-Adenosylmethioninamine => 5'-Methylthioadenosine. S-Adenosylmethioninamine + Putrescine <=> 5'-Methylthioadenosine + Spermidine (R01920, EC 2.5.1.16). Catalysed by spermidine synthase: Tsac_1887.
- 5'-Methylthioadenosine => 5-Methylthio-D-ribose. 5'-Methylthioadenosine + H2O <=> Adenine + 5-Methylthio-D-ribose (R01401, EC 3.2.2.9). Catalysed by adenosylhomocysteine nucleosidase: Tsac_2019.
- 5'-Methylthioadenosine => S-Methyl-5-thio-D-ribose 1-phosphate. 5'-Methylthioadenosine + Orthophosphate <=> Adenine + S-Methyl-5-thio-D-ribose 1-phosphate (R01402, EC 2.4.2.28). Catalysed by purine-nucleoside/S-methyl-5'-thioadenosine phosphorylase / adenosine deaminase: Tsac_0289.
- 2-Hydroxy-3-keto-5-methylthiopentenyl-1-phosphate => 1,2-Dihydroxy-5-(methylthio)pent-1-en-3-one. 2-Hydroxy-3-keto-5-methylthiopentenyl-1-phosphate + H2O <=> 1,2-Dihydroxy-5-(methylthio)pent-1-en-3-one + Orthophosphate (R07394, EC 3.1.3.87). Catalysed by 2-hydroxy-3-keto-5-methylthiopentenyl-1-phosphate phosphatase: Tsac_0824.
- Methanethiol => L-Methionine. O-Acetyl-L-homoserine + Methanethiol <=> L-Methionine + Acetate (R00651, EC 2.5.1.49). Catalysed by O-acetylhomoserine (thiol)-lyase: Tsac_1320, Tsac_1660.
- L-Homoserine => O-Acetyl-L-homoserine. Acetyl-CoA + L-Homoserine <=> CoA + O-Acetyl-L-homoserine (R01776, EC 2.3.1.31). Catalysed by homoserine O-succinyltransferase/O-acetyltransferase: Tsac_1315.
- O-Acetyl-L-homoserine => L-Homocysteine. O-Acetyl-L-homoserine + Hydrogen sulfide <=> L-Homocysteine + Acetate (R01287, EC 2.5.1.49). Catalysed by O-acetylhomoserine (thiol)-lyase: Tsac_1320, Tsac_1660.
- O-Acetyl-L-homoserine => L-Homocysteine. O-Acetyl-L-homoserine + Thiosulfate + Thioredoxin + H+ <=> L-Homocysteine + Sulfite + Thioredoxin disulfide + Acetate (R02026). Catalysed by O-acetylhomoserine (thiol)-lyase: Tsac_1320, Tsac_1660.
- 2-Oxobutanoate <=> (S)-2-Aminobutanoate. (S)-2-Aminobutanoate + 2-Oxoglutarate <=> 2-Oxobutanoate + L-Glutamate (R10991, EC 2.6.1.42). Catalysed by branched-chain amino acid aminotransferase: Tsac_2083.
- 3-Sulfino-L-alanine => 3-Sulfinylpyruvate. 3-Sulfino-L-alanine + 2-Oxoglutarate <=> 3-Sulfinylpyruvate + L-Glutamate (R02619, EC 2.6.1.1). Catalysed by aspartate aminotransferase: Tsac_1857, Tsac_2159.
- Mercaptopyruvate => 3-Mercaptolactate. 3-Mercaptolactate + NAD+ <=> Mercaptopyruvate + NADH + H+ (R03104, EC 1.1.1.27). Catalysed by L-lactate dehydrogenase: Tsac_0179.
- L-Cysteine <=> Mercaptopyruvate. L-Cysteine + 2-Oxoglutarate <=> Mercaptopyruvate + Glutamate (R00896, EC 2.6.1.1). Catalysed by aspartate aminotransferase: Tsac_1857, Tsac_2159.
- L-Cysteate <=> 3-Sulfopyruvate. L-Cysteate + 2-Oxoglutarate <=> 3-Sulfopyruvate + L-Glutamate (R02433, EC 2.6.1.1). Catalysed by aspartate aminotransferase: Tsac_1857, Tsac_2159.
- L-Serine => Dehydroalanine. L-Serine <=> Dehydroalanine + H2O (R00590, EC 4.3.1.17). Catalysed by L-serine dehydratase: Tsac_1614, Tsac_1615.
- 3-Phosphonooxypyruvate <=> 3-Phospho-D-glycerate. 3-Phospho-D-glycerate + NAD+ <=> 3-Phosphonooxypyruvate + NADH + H+ (R01513, EC 1.1.1.95). Catalysed by D-3-phosphoglycerate dehydrogenase / 2-oxoglutarate reductase: Tsac_0370.
- O-Phospho-L-serine => L-Cysteine. O-Phospho-L-serine + Hydrogen sulfide <=> L-Cysteine + Orthophosphate (R07274, EC 2.5.1.47). Catalysed by cysteine synthase: Tsac_1318.
- L-Methionine S-oxide => L-Methionine. L-Methionine + Thioredoxin disulfide + H2O <=> L-Methionine S-oxide + Thioredoxin (R02025, EC 1.8.4.14). Catalysed by L-methionine (R)-S-oxide reductase: Tsac_2465.

Modules complete in this genome:
- Cysteine biosynthesis, serine => cysteine (M00021)
